Formaldehyde degradation in Methylophilus rhizosphaerae

Class: One-carbon metabolism. Proteins placed by automatic annotation (unreviewed entries).

Sub-pathway: formate from formaldehyde (H(4)MPT route)
Step 3 of 5: methenyltetrahydromethanopterin cyclohydrolase (EC 3.5.4.27). Genes: mch (SAMN05192566_0041, A0A1G8Z1N9)
  5,10-methenyl-5,6,7,8-tetrahydromethanopterin + H2O = N(5)-formyl-5,6,7,8-tetrahydromethanopterin + H(+) [RHEA:19053]
Step 4 of 5: formylmethanofuran--tetrahydromethanopterin N-formyltransferase (EC 2.3.1.101). Genes: ffsA (SAMN05192566_0937, A0A1G9B161)
  N-formylmethanofuran + 5,6,7,8-tetrahydromethanopterin + H(+) = N(5)-formyl-5,6,7,8-tetrahydromethanopterin + methanofuran [RHEA:18061]
